One subsystem of EMBL GEMs Leucobacter komagatae VKM ST2845, a genome-scale metabolic model of Leucobacter komagatae VKM ST2845: 31 reactions and 24 genes.
The model file names no subsystems; reactions are grouped by the subsystem or pathway that their identifiers have in BiGG, VMH, KEGG or MetaCyc, so a group may be only a fragment of its pathway.

- Calcium [cytosol] + H+ [periplasm] => H+ [cytosol] + Calcium [periplasm]. Calcium (Ca+2) transport out via proton antiport (periplasm), encoded by WP_042542613.1.
- ATP [cytosol] + Cu2+ [cytosol] + H2O [cytosol] => ADP [cytosol] + H+ [cytosol] + Phosphate [cytosol] + Cu2+ [periplasm]. Copper (Cu+2) ABC transporter (periplasm) (EC 3.6.3.4), encoded by WP_042543027.1.
- ATP [cytosol] + H2O [cytosol] + Fe2+ [periplasm] => ADP [cytosol] + Fe2+ [cytosol] + H+ [cytosol] + Phosphate [cytosol]. Iron (II) transport via ABC system (periplasm), encoded by WP_042545408.1 or WP_084766635.1.
- Fe2+ [periplasm] + H+ [periplasm] => Fe2+ [cytosol] + H+ [cytosol]. Iron (II) transport in via proton symport (periplasm), encoded by WP_042543694.1.
- ATP [cytosol] + H2O [cytosol] + Hg2+ [cytosol] => ADP [cytosol] + H+ [cytosol] + Phosphate [cytosol] + Hg2+ [periplasm]. Mercury (Hg+2) ABC transporter (periplasm), encoded by WP_042543027.1.
- Potassium [cytosol] + H+ [periplasm] => H+ [cytosol] + Potassium [periplasm]. Potassium transport out via proton antiport (periplasm), encoded by WP_042542613.1 or WP_084766667.1.
- 2 H+ [cytosol] + Magnesium [periplasm] <=> Magnesium [cytosol] + 2 H+ [periplasm]. Magnesium (Mg+2) transport in/out via proton antiport (periplasm), no gene assigned.
- Magnesium [periplasm] => Magnesium [cytosol]. Magnesium (+2) transport in via diffusion, encoded by WP_052492683.1 or WP_084767203.1.
- ATP [cytosol] + H2O [cytosol] + Magnesium [periplasm] => ADP [cytosol] + H+ [cytosol] + Magnesium [cytosol] + Phosphate [cytosol]. Magnesium (Mg+2) ABC transporter (ubtake, periplasm) (EC 3.6.3.2), encoded by WP_042543425.1 or WP_042545202.1 or WP_042545392.1 or WP_052492737.1.
- Sodium [cytosol] + 2 H+ [periplasm] => 2 H+ [cytosol] + Sodium [periplasm]. Sodium proton antiporter (H:NA is 2) (periplasm), encoded by WP_042543621.1 or WP_052492336.1.
- Sodium [cytosol] + H+ [periplasm] => H+ [cytosol] + Sodium [periplasm]. Sodium transport out via proton antiport (cytoplasm to periplasm), encoded by WP_042542613.1 or WP_084766667.1.
- Ammonium [periplasm] <=> Ammonium [cytosol]. Ammonia reversible transport (periplasm), spontaneous (no gene).
- ATP [cytosol] + H2O [cytosol] + Phosphate [periplasm] => ADP [cytosol] + H+ [cytosol] + 2 Phosphate [cytosol]. Phosphate transport via ABC system (uptake, periplasm) (EC 3.6.3.27), no gene assigned.
- ATP [cytosol] + H2O [cytosol] + Salmochelin-S4-Fe-III [periplasm] => ADP [cytosol] + H+ [cytosol] + Phosphate [cytosol] + Salmochelin-S4-Fe-III [cytosol]. Salmochelin S4 Fe III transport via ABC system periplasm, encoded by (WP_042543011.1 and WP_042543962.1 and WP_052492431.1 and WP_084766734.1) or (WP_042543962.1 and WP_042545141.1 and WP_052492431.1 and WP_084766734.1).
- Reduced FMN + 2 Salmochelin-S4-Fe-III => 2 Fe2+ + FMN + 2 H+ + 2 Salmochelin-S4 in the cytosol. Salmochelin S4 Fe III reduction Fe III unloading, no gene assigned.
- H+ [periplasm] + Salmochelin-S4 [periplasm] => H+ [cytosol] + Salmochelin-S4 [extracellular space]. Salmochelin S4 transport secretion periplasm, no gene assigned.
- ATP [cytosol] + Cadmium [cytosol] + H2O [cytosol] => ADP [cytosol] + H+ [cytosol] + Phosphate [cytosol] + Cadmium [periplasm]. Cadmium (Cd+2) ABC transporter (periplasm) (EC 3.6.3.46), encoded by WP_042543027.1.
- Cadmium [periplasm] => Cadmium [cytosol]. Cadmium (+2) transport in via permease (no H+), no gene assigned.
- Cadmium [cytosol] + H+ [periplasm] => H+ [cytosol] + Cadmium [periplasm]. Cadmium (Cd+2) transport out via proton antiport (periplasm), encoded by WP_042544474.1 or WP_042545487.1.
- ATP [cytosol] + Co2+ [cytosol] + H2O [cytosol] => ADP [cytosol] + H+ [cytosol] + Phosphate [cytosol] + Co2+ [periplasm]. Cobalt (Co+2) ABC transporter (periplasm), encoded by WP_042543027.1.
- Co2+ [periplasm] => Co2+ [cytosol]. Cobalt transport in via permease (no H+), encoded by WP_052492683.1 or WP_084767203.1.
- Co2+ [cytosol] + H+ [periplasm] => H+ [cytosol] + Co2+ [periplasm]. Cobalt (Co+2) transport out via proton antiport (periplasm), encoded by WP_042544474.1 or WP_042545487.1.
- Mn2+ [cytosol] + H+ [periplasm] => H+ [cytosol] + Mn2+ [periplasm]. Manganese (Mn+2) transport out via proton antiport (periplasm), encoded by WP_042544474.1 or WP_042545487.1.
- ATP [cytosol] + H2O [cytosol] + Mn2+ [periplasm] => ADP [cytosol] + H+ [cytosol] + Mn2+ [cytosol] + Phosphate [cytosol]. Manganese Mn2 transport via ABC system periplasm (EC 3.6.3.35), encoded by WP_042542512.1 and WP_042543575.1 and WP_042545483.1.
- ATP [cytosol] + H2O [cytosol] + Nickel [cytosol] => ADP [cytosol] + H+ [cytosol] + Phosphate [cytosol] + Nickel [periplasm]. Nickle (Ni+2) ABC transporter (periplasm) (EC 3.6.3.24), encoded by WP_042543027.1.
- Nickel [periplasm] => Nickel [cytosol]. Nickel (+2) transport in via permease (no H+), encoded by WP_052492683.1 or WP_084767203.1.
- Nickel [cytosol] + H+ [periplasm] => H+ [cytosol] + Nickel [periplasm]. Nickle (Ni+2) transport out via proton antiport (periplasm), encoded by WP_042544474.1 or WP_042545487.1.
- ATP [cytosol] + H2O [cytosol] + Nickel [periplasm] => ADP [cytosol] + H+ [cytosol] + Nickel [cytosol] + Phosphate [cytosol]. Nickel transport via ABC system (uptake, periplasm) (EC 3.6.3.24), encoded by WP_052492737.1.
- ATP [cytosol] + H2O [cytosol] + Zinc [cytosol] => ADP [cytosol] + H+ [cytosol] + Phosphate [cytosol] + Zinc [periplasm]. Zinc (Zn+2) ABC transporter, efflux (periplasm) (EC 3.6.3.5), encoded by WP_042543027.1.
- ATP [cytosol] + H2O [cytosol] + Zinc [periplasm] => ADP [cytosol] + H+ [cytosol] + Phosphate [cytosol] + Zinc [cytosol]. Zinc (Zn+2) transport via ABC system (periplasm) (EC 3.6.3.5), encoded by WP_042542512.1 and WP_042543575.1 and WP_042545483.1.
- Zinc [cytosol] + H+ [periplasm] => H+ [cytosol] + Zinc [periplasm]. Zinc (Zn+2) transport out via proton antiport (periplasm), encoded by WP_042544474.1 or WP_042545487.1.

Subsystem: Inorganic Ion Transport and Metabolism